Organism: Desulforamulus reducens MI-1. Proteins placed by automatic annotation (unreviewed entries).

Member: pyridoxal 5'-phosphate synthase (glutamine hydrolyzing) (EC 4.3.3.6). Genes: pdxS (Dred_0010, A4J0F9), pdxS (Dred_0415, A4J1K9), pdxS (Dred_0617, A4J254)
  aldehydo-D-ribose 5-phosphate + D-glyceraldehyde 3-phosphate + L-glutamine = pyridoxal 5'-phosphate + L-glutamate + phosphate + 3 H2O + H(+) [RHEA:31507]

Pathway: pyridoxal 5'-phosphate biosynthesis (cofactor biosynthesis) in Desulforamulus reducens MI-1.
